Organism: Tripterygium wilfordii
Source: MapMan bin assignment (PLAZA 5.0)

Genes assigned to this bin (2):
- TWI38G1413
- TWI34G0285

MapMan bin: Lipid metabolism > phytosterol biosynthesis > phytosterol C4-demethylation complex > 3-beta hydroxysteroid dehydrogenase component CSD
Identifier: 5.5.2.3
Parent bin: Lipid metabolism > phytosterol biosynthesis > phytosterol C4-demethylation complex
